DNA replication Initiation

Organism: Oryza glumaepatula
Source: Plant Reactome R-OGU-9675824; GO: DNA replication initiation (GO:0006270)

Inferred computationally, by protein orthology, from the curated rice pathway; names of forms and residue numbers follow that pathway's proteins.

Part of: Synthesis of DNA

Steps, following the curated links (steps without a link are placed after those that make their inputs):

Step 1: Formation of GINS complex
Equation: OGLUM05G19910 + OGLUM01G10720 + OGLUM08G09190 + OGLUM05G02930 => GINS complex
Location: nucleoplasm
Where:
  GINS complex = complex of OGLUM05G19910, OGLUM01G10720, OGLUM08G09190, OGLUM05G02930
Next: step 2

Step 2: Recruitment of multiple proteins at replication fork
Equation: OGLUM12G01950 + GINS complex + MCM2-7 + Replication Fork => Unwinding complex at replication fork
Location: nucleoplasm
Where:
  MCM2-7 = complex of OGLUM11G13240, OGLUM05G21220, OGLUM01G22350, OGLUM02G37200, OGLUM05G08620, MCM7
  Unwinding complex at replication fork = complex of Replication Fork, OGLUM12G01950, GINS complex, MCM2-7

Step 3: Synthesis of 6-10 nucelotide RNA primer at origin
Equation: DNA polymerase alpha:primase:POLE:origin complex + NTP => POLE + RNA primer:origin duplex:DNA polymerase alpha:primase complex
Location: nucleoplasm
Catalysed by: DNA polymerase alpha:primase:POLE:origin complex, DNA-directed RNA polymerase activity (EC 2.7.7.6)
Where:
  DNA polymerase alpha:primase:POLE:origin complex = complex of OGLUM01G42820, OGLUM12G08540, OGLUM07G10630, Ghost homologue of POLA4, 2 Ghost homologue of POLE1, Ghost homologue of POLE2, OGLUM05G04190, origin of replication
  NTP = any of ATP, CTP, GTP, UTP
  POLE = complex of Ghost homologue of POLE1, OGLUM05G04190
  RNA primer:origin duplex:DNA polymerase alpha:primase complex = complex of RNA primer, origin of replication, DNA polymerase alpha:primase
  DNA polymerase alpha:primase = complex of OGLUM01G42820, OGLUM12G08540, OGLUM07G10630, Ghost homologue of POLA4
Follows, from another pathway: Binding of DNA polymerase alpha:primase at origin (in Activation of pre-replication complex)
Next: step 4

Step 4: Synthesis of 20 nucelotide primer at origin
Equation: RNA primer:origin duplex:DNA polymerase alpha:primase complex + dATP + dCTP + dGTP + dTTP => RNA primer:origin duplex:DNA primer
Location: nucleoplasm
Catalysed by: DNA polymerase alpha:primase, DNA-directed DNA polymerase activity (EC 2.7.7.7)
Where:
  RNA primer:origin duplex:DNA primer = complex of DNA primer, RNA primer:origin duplex:DNA polymerase alpha:primase complex
Leads on, in another pathway, to: Binding of RFC (in Leading strand synthesis)

Step 5: MCM2-7 mediated fork unwinding
Equation: Replication Fork => Unwound Replication Fork
Location: nucleoplasm
Catalysed by: MCM2-7, helicase activity
Follows, from another pathway: Loading of MCM2-7 (in Assembly of pre-replication complex)
Leads on, in another pathway, to: Leading strand synthesis; Lagging strand synthesis

Members (15): MCM7, OGLUM01G10720, OGLUM01G22350, OGLUM01G42820, OGLUM02G37200, OGLUM05G02930, OGLUM05G04190, OGLUM05G08620, OGLUM05G19910, OGLUM05G21220, OGLUM07G10630, OGLUM08G09190, OGLUM11G13240, OGLUM12G01950, OGLUM12G08540